Organism: Homo sapiens
Evidence: text mining, prediction, high-throughput screens or automatic expansion of pathway diagrams; not curated as such by hand

Text-mined or predicted regulation:
- Transcription factors without a cited paper, each regulates transcription of [this gene product]: AHR, CLOCK, ELF3, HNF1B, KLF6, MAFB, MEF2B, PDX1, PRDM14, PROX1, SPIB [ReMap, DoRothEA confidence D]; ASCL1 [HOCOMOCO, ReMap, DoRothEA confidence C]; CEBPA, E2F1, E2F4, EGR1, ESR1, ETS1, FOS, FOXA1, GATA2, GATA3, HNF4A, SOX2, STAT1, TFAP2C, TP53 [PAZAR, DoRothEA confidence D]; CTCF, MITF, RUNX1, SPI1, TAL1 [PAZAR, ReMap, DoRothEA confidence B]

Target: TMEM163
Identifier: Q8TC26
Protein name: Transmembrane protein 163